Hexose metabolism in Novosphingobium taihuense

Class: Carbohydrate metabolism. Proteins placed by automatic annotation (unreviewed entries).

Member: aldose 1-epimerase (EC 5.1.3.3). Genes: GGR37_003188 (A0A7W7EUY6)
  alpha-D-glucose = beta-D-glucose [RHEA:10264]
